Organism: Rattus norvegicus (translated from human by orthology)
Evidence: text mining, prediction, high-throughput screens or automatic expansion of pathway diagrams; not curated as such by hand

Text-mined or predicted regulation:
Transcription factors without a cited paper, each regulates transcription of [this gene product]: A0A8I5ZMQ8, Ets1, Fos, Gata2, Gata3, Mitf, Tfap2c [PAZAR, DoRothEA confidence D]; Atf3, E2f6, Jund, Max, Nrf1 [ENCODE-proximal]; E2f4 [JASPAR, PAZAR, DoRothEA confidence C]; Irf9, Zfp644 [ReMap, DoRothEA confidence D]

Target: Acad9
Identifier: B1WC61
Protein name: Complex I assembly factor ACAD9, mitochondrial